Acetate Metabolism (SMP0355403, PW361202)

Organism: Hafnia alvei ATCC 51873
Category: Metabolite Pathway / Metabolic
Propagated by homology from SMP0002102

Summary:
The acetate biosynthesis starts with acetyl-CoA reacting with phosphate through a phosphate acetyltransferase resulting in the release of a coenzyme A and an acetyl phosphate. The latter compound in turn reacts with ADP through an acetate kinase resulting in the release of an ATP and an acetate. The acetate reacts with ATP and coenzyme A through an acetyl-CoA synthase resulting in the release of a diphosphate, an AMP and an acetyl-CoA. Acetyl-CoA can be biosynthesized by acetoacetate reacting with an acetyl-CoA through an acetoacetyl-CoA transferase resulting in the release of an acetate and an acetoacetyl-CoA. The acetoacetyl-CoA reacts with an acetyl-CoA acetyltransferase resulting in the release of an coenzyme A and 2 acetyl-CoA

Reactions among these elements:
1. Acetylphosphate + Adenosine diphosphate => Adenosine triphosphate + Acetic acid; enzyme: acetate kinase

Proteins:
Malate dehydrogenase; Acetate kinase

Genes in the diagram:
HMPREF0454_00074, ackA, HMPREF0454_04938, HMPREF0454_02178, HMPREF0454_04881, HMPREF0454_04882

Compounds and other labels in the diagram:
3-Oxoadipyl-CoA; Acetic acid; Acetoacetic acid; Acetoacetyl-CoA; Acetyl-CoA; Acetylphosphate; Adenosine diphosphate; Adenosine monophosphate; Adenosine triphosphate; Coenzyme A; Magnesium; Phosphate; Pyrophosphate